Organism: Fusarium tricinctum. Proteins placed by automatic annotation (unreviewed entries).

Sub-pathway: glycerone phosphate from glycerol (oxidative route)
Step 2 of 2: glycerone kinase (EC 2.7.1.29); triokinase (EC 2.7.1.28). Genes: BKA59DRAFT_473653 (A0A8K0S2J6)
  dihydroxyacetone + ATP = dihydroxyacetone phosphate + ADP + H(+) [RHEA:15773]
  D-glyceraldehyde + ATP = D-glyceraldehyde 3-phosphate + ADP + H(+) [RHEA:13941]

Pathway: glycerol fermentation (polyol metabolism) in Fusarium tricinctum.
